MapMan bin: Protein biosynthesis > organelle machinery > plastidial ribosome > large ribosomal subunit proteome > component psRPL19
Species: Acer truncatum
Database: MapMan bin assignment (PLAZA 5.0)
Identifier: 17.7.2.1.17
Parent bin: Protein biosynthesis > organelle machinery > plastidial ribosome > large ribosomal subunit proteome

Genes assigned to this bin (1):
- Atru.chr9.1227
